Fatty acid biosynthesis in Acromyrmex echinatior

Class: Lipid metabolism. Proteins placed by automatic annotation (unreviewed entries).

Member: 3-hydroxyacyl-[acyl-carrier-protein] dehydratase (EC 4.2.1.59); 3-oxoacyl-[acyl-carrier-protein] reductase (EC 1.1.1.100); beta-ketoacyl-[acyl-carrier-protein] synthase I (EC 2.3.1.41); enoyl-[acyl-carrier-protein] reductase (NADPH, Re-specific) (EC 1.3.1.39); enoyl-[acyl-carrier-protein] reductase (EC 1.3.1.104); oleoyl-[acyl-carrier-protein] hydrolase (EC 3.1.2.14); [acyl-carrier-protein] S-acetyltransferase (EC 2.3.1.38). Genes: G5I_05475 (F4WIF1)
  a (3R)-hydroxyacyl-[ACP] = a (2E)-enoyl-[ACP] + H2O [RHEA:13097]
  (3R)-hydroxydecanoyl-[ACP] = (2E)-decenoyl-[ACP] + H2O [RHEA:41860]
  a (3R)-hydroxyacyl-[ACP] + NADP(+) = a 3-oxoacyl-[ACP] + NADPH + H(+) [RHEA:17397]
  a fatty acyl-[ACP] + malonyl-[ACP] + H(+) = a 3-oxoacyl-[ACP] + holo-[ACP] + CO2 [RHEA:22836]
  octanoyl-[ACP] + malonyl-[ACP] + H(+) = 3-oxodecanoyl-[ACP] + holo-[ACP] + CO2 [RHEA:41852]
  dodecanoyl-[ACP] + malonyl-[ACP] + H(+) = 3-oxotetradecanoyl-[ACP] + holo-[ACP] + CO2 [RHEA:41884]
  decanoyl-[ACP] + malonyl-[ACP] + H(+) = 3-oxododecanoyl-[ACP] + holo-[ACP] + CO2 [RHEA:41868]
  hexanoyl-[ACP] + malonyl-[ACP] + H(+) = 3-oxooctanoyl-[ACP] + holo-[ACP] + CO2 [RHEA:41836]
  tetradecanoyl-[ACP] + malonyl-[ACP] + H(+) = 3-oxohexadecanoyl-[ACP] + holo-[ACP] + CO2 [RHEA:41900]
  butanoyl-[ACP] + malonyl-[ACP] + H(+) = 3-oxohexanoyl-[ACP] + holo-[ACP] + CO2 [RHEA:41820]
  a 2,3-saturated acyl-[ACP] + NADP(+) = a (2E)-enoyl-[ACP] + NADPH + H(+) [RHEA:22564]
  (3R)-hydroxyhexadecanoyl-[ACP] = (2E)-hexadecenoyl-[ACP] + H2O [RHEA:41908]
  3-oxobutanoyl-[ACP] + NADPH + H(+) = (3R)-hydroxybutanoyl-[ACP] + NADP(+) [RHEA:41804]
  3-oxohexanoyl-[ACP] + NADPH + H(+) = (3R)-hydroxyhexanoyl-[ACP] + NADP(+) [RHEA:41824]
  hexadecanoyl-[ACP] + malonyl-[ACP] + H(+) = 3-oxooctadecanoyl-[ACP] + holo-[ACP] + CO2 [RHEA:41916]
  (3R)-hydroxyoctanoyl-[ACP] = (2E)-octenoyl-[ACP] + H2O [RHEA:41844]
  (3R)-hydroxydodecanoyl-[ACP] = (2E)-dodecenoyl-[ACP] + H2O [RHEA:41876]
  (2E)-butenoyl-[ACP] + NADPH + H(+) = butanoyl-[ACP] + NADP(+) [RHEA:41812]
  3-oxohexadecanoyl-[ACP] + NADPH + H(+) = (3R)-hydroxyhexadecanoyl-[ACP] + NADP(+) [RHEA:41904]
  3-oxooctanoyl-[ACP] + NADPH + H(+) = (3R)-hydroxyoctanoyl-[ACP] + NADP(+) [RHEA:41840]
  (3R)-hydroxybutanoyl-[ACP] = (2E)-butenoyl-[ACP] + H2O [RHEA:41808]
  (3R)-hydroxytetradecanoyl-[ACP] = (2E)-tetradecenoyl-[ACP] + H2O [RHEA:41892]
  (3R)-hydroxyhexanoyl-[ACP] = (2E)-hexenoyl-[ACP] + H2O [RHEA:41828]
  3-oxodecanoyl-[ACP] + NADPH + H(+) = (3R)-hydroxydecanoyl-[ACP] + NADP(+) [RHEA:41856]
  acetyl-[ACP] + malonyl-[ACP] + H(+) = 3-oxobutanoyl-[ACP] + holo-[ACP] + CO2 [RHEA:41800]
  3-oxotetradecanoyl-[ACP] + NADPH + H(+) = (3R)-hydroxytetradecanoyl-[ACP] + NADP(+) [RHEA:41888]
  (2E)-tetradecenoyl-[ACP] + NADPH + H(+) = tetradecanoyl-[ACP] + NADP(+) [RHEA:41896]
  (2E)-octadecenoyl-[ACP] + NADPH + H(+) = octadecanoyl-[ACP] + NADP(+) [RHEA:41928]
  hexadecanoyl-[ACP] + H2O = hexadecanoate + holo-[ACP] + H(+) [RHEA:41932]
  3-oxododecanoyl-[ACP] + NADPH + H(+) = (3R)-hydroxydodecanoyl-[ACP] + NADP(+) [RHEA:41872]
  (2E)-hexenoyl-[ACP] + NADPH + H(+) = hexanoyl-[ACP] + NADP(+) [RHEA:41832]
  (2E)-hexadecenoyl-[ACP] + NADPH + H(+) = hexadecanoyl-[ACP] + NADP(+) [RHEA:41912]
  (2E)-decenoyl-[ACP] + NADPH + H(+) = decanoyl-[ACP] + NADP(+) [RHEA:41864]
  (2E)-dodecenoyl-[ACP] + NADPH + H(+) = dodecanoyl-[ACP] + NADP(+) [RHEA:41880]
  3-oxooctadecanoyl-[ACP] + NADPH + H(+) = (3R)-hydroxyoctadecanoyl-[ACP] + NADP(+) [RHEA:41920]
  (2E)-octenoyl-[ACP] + NADPH + H(+) = octanoyl-[ACP] + NADP(+) [RHEA:41848]
  (3R)-hydroxyoctadecanoyl-[ACP] = (2E)-octadecenoyl-[ACP] + H2O [RHEA:41924]
  holo-[ACP] + acetyl-CoA = acetyl-[ACP] + CoA [RHEA:41788]
  tetradecanoyl-[ACP] + H2O = tetradecanoate + holo-[ACP] + H(+) [RHEA:30123]
Member: 3-hydroxyacyl-[acyl-carrier-protein] dehydratase (EC 4.2.1.59); 3-oxoacyl-[acyl-carrier-protein] reductase (EC 1.1.1.100); beta-ketoacyl-[acyl-carrier-protein] synthase I (EC 2.3.1.41); enoyl-[acyl-carrier-protein] reductase (NADPH, Re-specific) (EC 1.3.1.39); enoyl-[acyl-carrier-protein] reductase (EC 1.3.1.104); oleoyl-[acyl-carrier-protein] hydrolase (EC 3.1.2.14); [acyl-carrier-protein] S-acetyltransferase (EC 2.3.1.38). Genes: G5I_12379 (F4X257)
  a (3R)-hydroxyacyl-[ACP] = a (2E)-enoyl-[ACP] + H2O [RHEA:13097]
  (3R)-hydroxydecanoyl-[ACP] = (2E)-decenoyl-[ACP] + H2O [RHEA:41860]
  a (3R)-hydroxyacyl-[ACP] + NADP(+) = a 3-oxoacyl-[ACP] + NADPH + H(+) [RHEA:17397]
  a fatty acyl-[ACP] + malonyl-[ACP] + H(+) = a 3-oxoacyl-[ACP] + holo-[ACP] + CO2 [RHEA:22836]
  dodecanoyl-[ACP] + malonyl-[ACP] + H(+) = 3-oxotetradecanoyl-[ACP] + holo-[ACP] + CO2 [RHEA:41884]
  hexanoyl-[ACP] + malonyl-[ACP] + H(+) = 3-oxooctanoyl-[ACP] + holo-[ACP] + CO2 [RHEA:41836]
  tetradecanoyl-[ACP] + malonyl-[ACP] + H(+) = 3-oxohexadecanoyl-[ACP] + holo-[ACP] + CO2 [RHEA:41900]
  decanoyl-[ACP] + malonyl-[ACP] + H(+) = 3-oxododecanoyl-[ACP] + holo-[ACP] + CO2 [RHEA:41868]
  octanoyl-[ACP] + malonyl-[ACP] + H(+) = 3-oxodecanoyl-[ACP] + holo-[ACP] + CO2 [RHEA:41852]
  butanoyl-[ACP] + malonyl-[ACP] + H(+) = 3-oxohexanoyl-[ACP] + holo-[ACP] + CO2 [RHEA:41820]
  a 2,3-saturated acyl-[ACP] + NADP(+) = a (2E)-enoyl-[ACP] + NADPH + H(+) [RHEA:22564]
  (3R)-hydroxyhexadecanoyl-[ACP] = (2E)-hexadecenoyl-[ACP] + H2O [RHEA:41908]
  3-oxohexadecanoyl-[ACP] + NADPH + H(+) = (3R)-hydroxyhexadecanoyl-[ACP] + NADP(+) [RHEA:41904]
  (3R)-hydroxyhexanoyl-[ACP] = (2E)-hexenoyl-[ACP] + H2O [RHEA:41828]
  3-oxodecanoyl-[ACP] + NADPH + H(+) = (3R)-hydroxydecanoyl-[ACP] + NADP(+) [RHEA:41856]
  3-oxohexanoyl-[ACP] + NADPH + H(+) = (3R)-hydroxyhexanoyl-[ACP] + NADP(+) [RHEA:41824]
  hexadecanoyl-[ACP] + malonyl-[ACP] + H(+) = 3-oxooctadecanoyl-[ACP] + holo-[ACP] + CO2 [RHEA:41916]
  (3R)-hydroxydodecanoyl-[ACP] = (2E)-dodecenoyl-[ACP] + H2O [RHEA:41876]
  (3R)-hydroxybutanoyl-[ACP] = (2E)-butenoyl-[ACP] + H2O [RHEA:41808]
  (3R)-hydroxytetradecanoyl-[ACP] = (2E)-tetradecenoyl-[ACP] + H2O [RHEA:41892]
  (2E)-butenoyl-[ACP] + NADPH + H(+) = butanoyl-[ACP] + NADP(+) [RHEA:41812]
  (3R)-hydroxyoctanoyl-[ACP] = (2E)-octenoyl-[ACP] + H2O [RHEA:41844]
  3-oxooctanoyl-[ACP] + NADPH + H(+) = (3R)-hydroxyoctanoyl-[ACP] + NADP(+) [RHEA:41840]
  3-oxobutanoyl-[ACP] + NADPH + H(+) = (3R)-hydroxybutanoyl-[ACP] + NADP(+) [RHEA:41804]
  (2E)-decenoyl-[ACP] + NADPH + H(+) = decanoyl-[ACP] + NADP(+) [RHEA:41864]
  (2E)-dodecenoyl-[ACP] + NADPH + H(+) = dodecanoyl-[ACP] + NADP(+) [RHEA:41880]
  (2E)-tetradecenoyl-[ACP] + NADPH + H(+) = tetradecanoyl-[ACP] + NADP(+) [RHEA:41896]
  (2E)-octadecenoyl-[ACP] + NADPH + H(+) = octadecanoyl-[ACP] + NADP(+) [RHEA:41928]
  3-oxooctadecanoyl-[ACP] + NADPH + H(+) = (3R)-hydroxyoctadecanoyl-[ACP] + NADP(+) [RHEA:41920]
  3-oxododecanoyl-[ACP] + NADPH + H(+) = (3R)-hydroxydodecanoyl-[ACP] + NADP(+) [RHEA:41872]
  acetyl-[ACP] + malonyl-[ACP] + H(+) = 3-oxobutanoyl-[ACP] + holo-[ACP] + CO2 [RHEA:41800]
  3-oxotetradecanoyl-[ACP] + NADPH + H(+) = (3R)-hydroxytetradecanoyl-[ACP] + NADP(+) [RHEA:41888]
  hexadecanoyl-[ACP] + H2O = hexadecanoate + holo-[ACP] + H(+) [RHEA:41932]
  holo-[ACP] + acetyl-CoA = acetyl-[ACP] + CoA [RHEA:41788]
  (2E)-octenoyl-[ACP] + NADPH + H(+) = octanoyl-[ACP] + NADP(+) [RHEA:41848]
  (3R)-hydroxyoctadecanoyl-[ACP] = (2E)-octadecenoyl-[ACP] + H2O [RHEA:41924]
  (2E)-hexenoyl-[ACP] + NADPH + H(+) = hexanoyl-[ACP] + NADP(+) [RHEA:41832]
  (2E)-hexadecenoyl-[ACP] + NADPH + H(+) = hexadecanoyl-[ACP] + NADP(+) [RHEA:41912]
  tetradecanoyl-[ACP] + H2O = tetradecanoate + holo-[ACP] + H(+) [RHEA:30123]
Member: very-long-chain (3R)-3-hydroxyacyl-CoA dehydratase (EC 4.2.1.134). Genes: G5I_08400 (F4WRF0), G5I_13985 (F4X6L7)
  a very-long-chain (3R)-3-hydroxyacyl-CoA = a very-long-chain (2E)-enoyl-CoA + H2O [RHEA:45812]
Other members. Genes: G5I_12530 (F4X2K0)
